Organism: Saccharopolyspora aridisoli. Proteins placed by automatic annotation (unreviewed entries).

Other members. Genes: efp (E1161_24605, A0A4R4UMJ6)

Pathway: polypeptide chain elongation (protein biosynthesis) in Saccharopolyspora aridisoli.
